A KEGG organism pathway
Organism: Thermodesulfobacterium geofontis (Prokaryotes > Bacteria > Thermodesulfobacteriota > Thermodesulfobacterium)
Genes are placed on KEGG's reference pathway by orthology. The organism may not use every step.

## Genes
  TOPB45_0773: preprotein translocase, SecY subunit [K03076]
  TOPB45_0170: preprotein translocase, SecE subunit [K03073]
  TOPB45_0045: preprotein translocase, SecG subunit [K03075]
  TOPB45_1006: protein-export membrane protein SecD [K12257]
  TOPB45_1214: preprotein translocase, YajC subunit [K03210]
  TOPB45_0590: Membrane protein oxaA [K03217]
  TOPB45_0122: Protein translocase subunit secA [K03070; EC 7.4.2.8]
  TOPB45_0705: signal recognition particle protein [K03106; EC 3.6.5.4]
  ffs (TOPB45_R0019): SRP RNA; RNA component of signal recognition particle [K01983]
  TOPB45_0416: signal recognition particle-docking protein FtsY [K03110]
  TOPB45_0307: arsenite-activated ATPase ArsA [K01551; EC 7.3.2.7, 7.3.-.-]
  TOPB45_1402: Sec-independent protein translocase protein tatA/E-like protein [K03116]
  TOPB45_1615: twin-arginine translocation protein, TatB subunit [K03117]
  TOPB45_0066: Sec-independent periplasmic protein translocase [K03118]
  TOPB45_1401: Sec-independent protein translocase, TatC subunit [K03118]
  TOPB45_1614: Sec-independent periplasmic protein translocase [K03118]
  TOPB45_1138: signal peptidase I [K03100; EC 3.4.21.89]
  TOPB45_0903: Lipoprotein signal peptidase [K03101; EC 3.4.23.36]

Name of this pathway: Protein export - Thermodesulfobacterium geofontis
KEGG pathway top03060
Class: Genetic Information Processing > Folding, sorting and degradation

The protein export is the active transport of proteins from the cytoplasm to the exterior of the cell, or to the periplasmic compartment in Gram-negative bacteria. The sec dependent pathway is the general protein export system that transports newly synthesized proteins into or across the cell membrane. The translocation channel is formed from a conserved trimeric membrane protein complex, called the Sec61/SecY complex. The twin-arginine translocation (Tat) pathway is another protein transport system that transports folded proteins in bacteria, archaea, and chloroplasts. Many Tat systems comprise three functionally different membrane proteins, TatA, TatB, and TatC, but TatA and TatE seem to have overlapping functions, with TatA having by far the more important role.
